Nucleotide excision repair - Lytechinus pictus (painted urchin)
KEGG pathway lpic03420
Organism: Lytechinus pictus (painted urchin) (Eukaryotes > Animals > other Deuterostomes > Echinoderms)
Projected from a reference pathway through KEGG orthologs, so not all of it need apply to this organism.
Class: Genetic Information Processing > Replication and repair

[Genes]
129261989: RING-box protein 1 [K03868; EC 2.3.2.32]
129278865: cullin-4A-like [K10609]
129267583: DNA damage-binding protein 1-like [K10610]
129276446: DNA damage-binding protein 2-like isoform X1 [K10140]
129271228: UV excision repair protein RAD23 homolog B-like [K10839]
129261036: uncharacterized protein LOC129261036 [K10840]
129269477: DNA excision repair protein ERCC-6-like [K10841]
129273419: UV-stimulated scaffold protein A-like [K23720]
129272737: DNA-directed RNA polymerase II subunit RPB2-like [K03010; EC 2.7.7.6]
129272795: LOW QUALITY PROTEIN: DNA-directed RNA polymerase II subunit RPB2-like [K03010; EC 2.7.7.6]
129269258: DNA-directed RNA polymerase II subunit RPB3-like [K03011]
129269287: DNA-directed RNA polymerase II subunit RPB3-like [K03011]
129275845: DNA-directed RNA polymerase II subunit RPB4-like [K03012]
129270917: DNA-directed RNA polymerases I, II, and III subunit RPABC1 [K03013]
129270918: DNA-directed RNA polymerases I, II, and III subunit RPABC1-like [K03013]
129259030: DNA-directed RNA polymerases I, II, and III subunit RPABC2-like [K03014]
129259032: DNA-directed RNA polymerases I, II, and III subunit RPABC2-like [K03014]
129264869: DNA-directed RNA polymerase II subunit RPB7 [K03015]
129265453: DNA-directed RNA polymerase II subunit RPB7-like [K03015]
129265893: DNA-directed RNA polymerase II subunit RPB9-like [K03017]
129253555: DNA-directed RNA polymerase II subunit RPB11-a-like [K03008]
129254834: DNA-directed RNA polymerase II subunit RPB11-a-like [K03008]
129262489: cyclin-dependent kinase 7-like [K02202; EC 2.7.11.22, 2.7.11.23]
129265686: CDK-activating kinase assembly factor MAT1-like [K10842]
129265689: CDK-activating kinase assembly factor MAT1-like [K10842]
129255833: cyclin-H-like [K06634]
129274973: general transcription and DNA repair factor IIH helicase subunit XPB-like [K10843; EC 5.6.2.4]
129274976: general transcription and DNA repair factor IIH helicase subunit XPB-like [K10843; EC 5.6.2.4]
129264316: general transcription and DNA repair factor IIH helicase subunit XPD-like [K10844; EC 5.6.2.3]
129268448: general transcription factor IIH subunit 1-like [K03141]
129276554: general transcription factor IIH subunit 2-like [K03142]
129276556: general transcription factor IIH subunit 2-like [K03142]
129254913: general transcription factor IIH subunit 3-like [K03143]
129254914: general transcription factor IIH subunit 3-like isoform X1 [K03143]
129277420: general transcription factor IIH subunit 4-like [K03144]
129277908: general transcription factor IIH subunit 4-like isoform X1 [K03144]
129260347: DNA repair protein complementing XP-A cells-like [K10847]
129254675: replication protein A 70 kDa DNA-binding subunit-like [K07466]
129263522: replication protein A 32 kDa subunit-like [K10739]
129271029: DNA repair endonuclease XPF-like [K10848; EC 3.1.-.-]
129268989: DNA excision repair protein ERCC-1-like [K10849]
129267923: LOW QUALITY PROTEIN: DNA polymerase delta catalytic subunit-like [K02327; EC 2.7.7.7]
129268392: DNA polymerase delta catalytic subunit-like [K02327; EC 2.7.7.7]
129269027: DNA polymerase delta subunit 2-like [K02328]
129278515: DNA polymerase delta subunit 3-like [K03504]
129279460: DNA polymerase delta subunit 3-like [K03504]
129254391: DNA polymerase delta subunit 4-like [K03505]
129266504: DNA polymerase epsilon catalytic subunit A-like [K02324; EC 2.7.7.7]
129264794: LOW QUALITY PROTEIN: DNA polymerase epsilon subunit 2-like [K02325; EC 2.7.7.7]
129264812: DNA polymerase epsilon subunit 2-like [K02325; EC 2.7.7.7]
129277765: DNA polymerase epsilon subunit 3-like [K02326; EC 2.7.7.7]
129277769: DNA polymerase epsilon subunit 3-like [K02326; EC 2.7.7.7]
129271618: DNA polymerase epsilon subunit 4-like [K03506; EC 2.7.7.7]
129281175: proliferating cell nuclear antigen-like [K04802]
129281644: proliferating cell nuclear antigen-like [K04802]
129267173: replication factor C subunit 1-like [K10754]
129255027: replication factor C subunit 2-like [K10755]
129279325: replication factor C subunit 4-like [K10755]
129279331: replication factor C subunit 4-like [K10755]
129254809: replication factor C subunit 5-like [K10756]
129260653: replication factor C subunit 3-like [K10756]
129269256: LOW QUALITY PROTEIN: DNA ligase 1-like [K10747; EC 6.5.1.1, 6.5.1.6, 6.5.1.7]
129269260: DNA ligase 1-like isoform X1 [K10747; EC 6.5.1.1, 6.5.1.6, 6.5.1.7]
